Protoporphyrin-IX biosynthesis in Actinoplanes regularis

Class: Porphyrin-containing compound metabolism. Proteins placed by automatic annotation (unreviewed entries).

Sub-pathway: 5-aminolevulinate from L-glutamyl-tRNA(Glu)
Step 1 of 2: glutamyl-tRNA reductase (EC 1.2.1.70). Genes: hemA (SAMN06264365_1011042, A0A238VDM8)
  (S)-4-amino-5-oxopentanoate + tRNA(Glu) + NADP(+) = L-glutamyl-tRNA(Glu) + NADPH + H(+) [RHEA:12344]
Step 2 of 2: glutamate-1-semialdehyde 2,1-aminomutase (EC 5.4.3.8). Genes: hemL (SAMN06264365_11153, A0A239C8Z7)
  (S)-4-amino-5-oxopentanoate = 5-aminolevulinate [RHEA:14265]

Sub-pathway: coproporphyrinogen-III from 5-aminolevulinate
Step 1 of 4: porphobilinogen synthase (EC 4.2.1.24). Genes: SAMN06264365_1011039 (A0A238VDK5)
  2 5-aminolevulinate = porphobilinogen + 2 H2O + H(+) [RHEA:24064]
Step 4 of 4: uroporphyrinogen decarboxylase (EC 4.1.1.37). Genes: hemE (SAMN06264365_101294, A0A238UWH3)
  uroporphyrinogen III + 4 H(+) = coproporphyrinogen III + 4 CO2 [RHEA:19865]
